Urate degradation in Roseibium album

Class: Purine metabolism. Proteins placed by automatic annotation (unreviewed entries).

Other members. Genes: uao (LA5096_03117, A0A0M7AE91)
